# Bostr.5325s0026 targets

Organism: Boechera stricta
Source: PlantRegMap
Method: promoter scan with the factor's binding motif, no further support

Genes with the motif in their promoter (428):
Bostr.12659s0097, Bostr.0556s0726, Bostr.0556s0493, Bostr.27991s0125, Bostr.25542s0131, Bostr.7867s1302, Bostr.29827s0165, Bostr.25463s0094, Bostr.22252s0063, Bostr.26326s0153, Bostr.5325s0103, Bostr.2983s0189, Bostr.25993s0266, Bostr.23794s0319, Bostr.24513s0174, Bostr.11903s0003, Bostr.26028s0002, Bostr.7867s0945, Bostr.3288s0013, Bostr.26527s0051, Bostr.2983s0152, Bostr.29223s0157, Bostr.10040s0318, Bostr.29827s0164, Bostr.13129s0108,
Bostr.20903s0117, Bostr.29827s0251, Bostr.26527s0301, Bostr.7867s1490, Bostr.26833s0192, Bostr.26527s0271, Bostr.13671s0090, Bostr.19424s0784, Bostr.22252s0034, Bostr.18473s0205, Bostr.3288s0107, Bostr.29223s0149, Bostr.7867s0939, Bostr.12302s0051, Bostr.25219s0074, Bostr.26527s0213, Bostr.26959s0277, Bostr.24145s0001, Bostr.7867s1193, Bostr.28625s0111, Bostr.25993s0437, Bostr.10040s0003, Bostr.15374s0006, Bostr.28243s0038, Bostr.20129s0381,
Bostr.15774s0084, Bostr.18813s0002, Bostr.10273s0291, Bostr.25219s0498, Bostr.19424s0140, Bostr.29827s0181, Bostr.26527s0223, Bostr.29223s0206, Bostr.29044s0066, Bostr.26959s0301, Bostr.13158s0211, Bostr.19424s0341, Bostr.25463s0057, Bostr.18351s0068, Bostr.23794s0450, Bostr.0556s0248, Bostr.7128s0041, Bostr.13208s0047, Bostr.19424s0041, Bostr.2902s0252, Bostr.29223s0102, Bostr.25219s0321, Bostr.19424s0477, Bostr.3148s0145, Bostr.7867s0604,
Bostr.9638s0013, Bostr.12659s0262, Bostr.0597s0139, Bostr.19424s0050, Bostr.13671s0418, Bostr.19424s0955, Bostr.6758s0019, Bostr.26675s0156, Bostr.7867s0606, Bostr.18351s0071, Bostr.13671s0301, Bostr.7867s1024, Bostr.20505s0046, Bostr.25219s0009, Bostr.19424s1140, Bostr.19424s0252, Bostr.3148s0221, Bostr.7128s0214, Bostr.26959s0010, Bostr.29827s0292, Bostr.22252s0116, Bostr.7199s0001, Bostr.25219s0058, Bostr.2570s0191, Bostr.20129s0274,
Bostr.0597s0085, Bostr.25993s0345, Bostr.8819s0181, Bostr.28625s0007, Bostr.0556s0730, Bostr.29268s0010, Bostr.22157s0073, Bostr.0556s0725, Bostr.19424s0430, Bostr.15860s0002, Bostr.3359s0134, Bostr.13404s0026, Bostr.22252s0262, Bostr.7867s0527, Bostr.10273s0199, Bostr.26833s0098, Bostr.28625s0313, Bostr.3359s0157, Bostr.20055s0052, Bostr.26833s0704, Bostr.16335s0048, Bostr.16335s0027, Bostr.18351s0031, Bostr.30275s0354, Bostr.25993s0390,
Bostr.3359s0149, Bostr.4485s0011, Bostr.23794s0186, Bostr.2902s0298, Bostr.22252s0138, Bostr.2021s0057, Bostr.10273s0209, Bostr.19046s0039, Bostr.0556s0451, Bostr.0568s0403, Bostr.25463s0075, Bostr.7128s0602, Bostr.6864s0070, Bostr.29223s0002, Bostr.25219s0243, Bostr.12659s0107, Bostr.22157s0100, Bostr.2570s0343, Bostr.2128s0078, Bostr.11793s0121, Bostr.24513s0140, Bostr.10058s0010, Bostr.30057s0054, Bostr.26527s0283, Bostr.0556s0385,
Bostr.0124s0130, Bostr.7903s0077, Bostr.25463s0296, Bostr.19424s0667, Bostr.12302s0023, Bostr.7867s1304, Bostr.29938s0004, Bostr.0697s0039, Bostr.23794s0113, Bostr.10199s0143, Bostr.0568s0258, Bostr.15774s0130, Bostr.15697s0017, Bostr.5763s0061, Bostr.2902s0219, Bostr.26613s0001, Bostr.10040s0155, Bostr.0568s0334, Bostr.3816s0001, Bostr.0556s0185, Bostr.10064s0028, Bostr.3288s0178, Bostr.15774s0011, Bostr.30275s0274, Bostr.15697s0210,
Bostr.26675s0117, Bostr.30057s0088, Bostr.0597s0109, Bostr.7365s0035, Bostr.22157s0032, Bostr.26833s0186, Bostr.27991s0194, Bostr.0556s0698, Bostr.22252s0254, Bostr.20129s0085, Bostr.7903s0045, Bostr.9638s0026, Bostr.26959s0385, Bostr.28625s0282, Bostr.22157s0070, Bostr.0556s0085, Bostr.25219s0252, Bostr.30057s0052, Bostr.19424s0356, Bostr.5325s0073, Bostr.23794s0678, Bostr.20129s0389, Bostr.3640s0051, Bostr.7867s0934, Bostr.18351s0027,
Bostr.12302s0082, Bostr.23794s0418, Bostr.26527s0246, Bostr.7867s0003, Bostr.30275s0154, Bostr.7867s0130, Bostr.28794s0022, Bostr.23794s0427, Bostr.3640s0006, Bostr.3148s0261, Bostr.26326s0025, Bostr.26527s0408, Bostr.13671s0316, Bostr.17775s0001, Bostr.15697s0122, Bostr.3288s0004, Bostr.20129s0088, Bostr.13671s0490, Bostr.7128s0076, Bostr.7128s0617, Bostr.2392s0064, Bostr.30275s0183, Bostr.23794s0618, Bostr.20129s0204, Bostr.10199s0152,
Bostr.15697s0268, Bostr.1460s0214, Bostr.25463s0265, Bostr.26833s0067, Bostr.12659s0072, Bostr.5325s0040, Bostr.26675s0229, Bostr.27895s0074, Bostr.3640s0142, Bostr.15697s0354, Bostr.22252s0332, Bostr.20129s0293, Bostr.13129s0317, Bostr.2570s0134, Bostr.13083s0020, Bostr.4824s0061, Bostr.2128s0134, Bostr.10273s0418, Bostr.25993s0161, Bostr.9017s0018, Bostr.3148s0113, Bostr.25849s0007, Bostr.0697s0073, Bostr.2128s0011, Bostr.23997s0015,
Bostr.5763s0086, Bostr.7128s0329, Bostr.27895s0112, Bostr.10040s0223, Bostr.26833s0026, Bostr.29044s0050, Bostr.7867s0052, Bostr.0556s0088, Bostr.30275s0022, Bostr.23794s0149, Bostr.0556s0041, Bostr.29827s0030, Bostr.30275s0404, Bostr.15697s0182, Bostr.10689s0094, Bostr.7867s0623, Bostr.20129s0333, Bostr.10689s0133, Bostr.7128s0477, Bostr.0556s0222, Bostr.6758s0024, Bostr.28625s0240, Bostr.3288s0171, Bostr.23794s0395, Bostr.3148s0230,
Bostr.8819s0017, Bostr.1040s0077, Bostr.26326s0142, Bostr.20505s0135, Bostr.0556s0383, Bostr.18351s0354, Bostr.13671s0032, Bostr.6192s0009, Bostr.7128s0205, Bostr.10040s0222, Bostr.6864s0218, Bostr.19424s0794, Bostr.8819s0163, Bostr.20505s0183, Bostr.0556s0343, Bostr.20055s0064, Bostr.23794s0044, Bostr.20129s0216, Bostr.19424s0522, Bostr.13404s0037, Bostr.2983s0146, Bostr.23794s0310, Bostr.7128s0019, Bostr.29223s0012, Bostr.0597s0067,
Bostr.7128s0663, Bostr.20505s0105, Bostr.27991s0140, Bostr.7128s0291, Bostr.12659s0309, Bostr.7867s0944, Bostr.1460s0194, Bostr.2021s0094, Bostr.20129s0406, Bostr.7867s0362, Bostr.10273s0141, Bostr.26675s0112, Bostr.10273s0030, Bostr.13671s0407, Bostr.10273s0212, Bostr.20129s0258, Bostr.26959s0092, Bostr.19424s0707, Bostr.3148s0198, Bostr.23794s0533, Bostr.11793s0030, Bostr.7867s0592, Bostr.10689s0134, Bostr.18473s0216, Bostr.12302s0076,
Bostr.28625s0135, Bostr.7867s1228, Bostr.10040s0217, Bostr.26833s0060, Bostr.12302s0090, Bostr.29268s0007, Bostr.2570s0183, Bostr.7867s1267, Bostr.3148s0115, Bostr.0568s0500, Bostr.0568s0486, Bostr.30275s0364, Bostr.3751s0022, Bostr.9345s0030, Bostr.20129s0015, Bostr.11793s0120, Bostr.18060s0001, Bostr.7128s0031, Bostr.7867s0624, Bostr.22252s0376, Bostr.10040s0219, Bostr.7867s0468, Bostr.26527s0278, Bostr.15697s0366, Bostr.19424s0085,
Bostr.26527s0409, Bostr.15654s0094, Bostr.2021s0125, Bostr.25463s0098, Bostr.0556s0693, Bostr.20129s0156, Bostr.0597s0026, Bostr.26326s0095, Bostr.10040s0027, Bostr.23794s0064, Bostr.7128s0476, Bostr.20505s0112, Bostr.4201s0001, Bostr.22157s0029, Bostr.15774s0076, Bostr.2021s0114, Bostr.29223s0148, Bostr.26959s0343, Bostr.13404s0009, Bostr.8169s0046, Bostr.23794s0489, Bostr.30275s0038, Bostr.11214s0001, Bostr.10199s0040, Bostr.3288s0002,
Bostr.7200s0182, Bostr.29044s0011, Bostr.0556s0398, Bostr.2570s0045, Bostr.20505s0089, Bostr.13129s0421, Bostr.15697s0146, Bostr.2570s0246, Bostr.13671s0151, Bostr.5763s0063, Bostr.5763s0069, Bostr.0556s0399, Bostr.25993s0001, Bostr.27895s0111, Bostr.6864s0196, Bostr.29174s0001, Bostr.12659s0301, Bostr.0556s0184, Bostr.0568s0240, Bostr.12302s0111, Bostr.0556s0460, Bostr.18351s0342, Bostr.0556s0701, Bostr.12659s0035, Bostr.7128s0508,
Bostr.5342s0006, Bostr.3640s0005, Bostr.12550s0001, Bostr.20129s0261, Bostr.0556s0513, Bostr.27991s0070, Bostr.3148s0108, Bostr.16335s0067, Bostr.2570s0124, Bostr.29044s0071, Bostr.26959s0354, Bostr.26833s0113, Bostr.28625s0136, Bostr.26833s0149, Bostr.1460s0215, Bostr.25993s0162, Bostr.7128s0292, Bostr.26959s0390, Bostr.0597s0035, Bostr.27991s0088, Bostr.13671s0134, Bostr.7867s1264, Bostr.23794s0528, Bostr.0556s0744, Bostr.13158s0361,
Bostr.23794s0589, Bostr.10273s0355, Bostr.3640s0027
